UMP biosynthesis I

Organism: Camellia sinensis
Source: TeaCyc enzyme list, placed on PMN pathways by enzyme name (computationally predicted pathway/genome database)

Identifier: PWY-5686
Synonyms: uridine-5'-phosphate biosynthesis I; de novo biosynthesis of uridine-5'-phosphate I; de novo biosynthesis of uridine-5'-monophosphate I
Pathway class: UMP Biosynthesis
Part of: superpathway of pyrimidine deoxyribonucleotides de novo biosynthesis; superpathway of pyrimidine ribonucleotides de novo biosynthesis
Linked pathways: UMP -> UTP and CTP de novo biosynthesis; L-aspartate -> L-aspartate biosynthesis; L-glutamine -> L-glutamine biosynthesis I
Evidence in the reference record: experimental

Summary (from the reference record of this pathway):
General background: Besides purines (see superpathway of purine nucleotides de novo biosynthesis I) pyrimidines represent the other class of nucleotides found in all living organisms. Pyrimidines belong to the most important cellular components involved in growth, development and reproduction of plants as well as a large number of essential metabolic progressions such as interconversions from sugar to polysaccharides to glycoproteins and phospholipids [PMID 12369616] [PMID 14977572] [PMID 16024685] [PMID 16669783]. The de novo biosynthesis of pyrimidine nucleotide (this pathway) appears to be one of the most ancient biochemical pathways as it is evolutionary conserved in all species. Although the enzymatic steps in this pathway are conserved throughout all living beings some differences in the enzymes are perceptible between plants and other organisms. While in plants the first three steps are catalyzed by three different proteins such as in bacteria mammals proceed via one multifunctional protein, i.e. CAD (Carbamoylphosphate/synthase-Aspartate/transcarbamoylase-Dihydroorotase) [PMID 8619816]. But then, the last two steps of the pathway are carried out by a bi-functional enzyme in plants and mammals (UMP synthetase) [PMID 2876681] [PMID 9490773] whereas bacteria express two separate proteins for that purpose. Insofar, the plant pathway in terms of enzymes resembles a chimera between prokaryotes and other eukaryotic organisms. All the enzymatic steps but one takes place in the chloroplast [PMID 16664505]. The one exception is the reaction catalyzed by dihydroorotate dehydrogenase, forming orotate (OA) from dihydroorotate (DHO) that has been found to occur in the mitochondria. Therefore the de novo pyrimidine biosynthesis pathway is distributed between two different subcellular locations implying the involvement of transporters. These transporters have to organize the transport of DHO into and OR out of the mitochondria to provide the UMP synthase with the substrate for the final reaction that forms UMP. So far, none of those transporters have been identified yet but recent research concerning a large family of nucleoside transporters in Arabidopsis thaliana indicate that some of them may be functional complementary to transporters involved in yeast pyrimidine metabolism such as the yeast uracil permease [PMID 12810710]. About the pathway: The de novo pyrimidine nucleotide biosynthetic pathway comprises of six enzymatic steps converting carbamoyl phosphate (CP), aspartate and 5-phosphoribosyl-1-pyrophosphate (PRPP) to the first pyrimidin, i.e. uridine-5'-monophosphate (UMP). The first enzyme, carbamoylphosphate synthase (CPSase) forms carbamoyl-phosphate which is not only an intermediate of pyrimidine synthesis but also a precursor for arginine biosynthesis I (via L-ornithine). The CPAse in plants consists of two subunits which are encoded by different genes. The small subunit (CarA - At3g27740) of CPAse exhibits glutamine amidotransferase activity (EC 6.3.5.5) whereas the large subunit (CarB - At1g29900) catalyzes the CPAse reaction (see ammonium + CO2 + 2 ATP + H2O → carbamoyl-phosphate + 2 ADP + phosphate + 3 H+) and is discussed as having regulatory properties. However, the enzyme has not yet been isolated and functionally characterized in Arabidosis. The next step catalyzed by aspartate transcarbamoylase (ATCase) condensates CP with aspartate and forms carbamoylaspartate (CA) [PMID 8041358] which is cyclizised in the following reaction top form the pyrimidine ring in dihydroorotate. The cDNA of Arabidopsis thaliana encoding for the corresponding enzyme, i.e. dihydroorotase has been isolated but remains to be characterized. The dihydroorotic dehydrogenase, the enzyme oxidizing dihydroorotate to yield orotate has been identified in Arabidopsis by functional complementation of auxotrophic yeast mutants [PMID 1303803] and its purified form shown to be structurally and biochemically different from the corresponding animal enzyme [PMID 12372626]. The final two steps, the condensation of orotate with PRPP forming orotidine 5'-monophosphate (OMP) followed by the decarboylation or OMP to finally form UMP is carried out by the bi-functional UMP synthase. The gene encoding this enzyme merges orotate phosphoribosyltransferase activity (5'-domain) and orotidylate decarboxylase acitivity (3'-domain) which has been shown by functional complementation in yeast mutants deficient in either one of those activities [PMID 8041358]. This step is considered as the rate-limiting step of the overall de novo biosynthesis of pyrimidine nucleotides [PMID 9490773].

Reaction steps:
1. 2 ATP + L-glutamine + hydrogen carbonate + H2O => L-glutamate + carbamoyl phosphate + 2 ADP + phosphate + 2 H+ (EC 6.3.5.5; CARBPSYN-RXN)
   enzyme: carbamoyl phosphate synthetase, encoded by CSS0000103, CSS0002392, CSS0003432, CSS0004755, CSS0031195, CSS0048503
2. L-aspartate + carbamoyl phosphate => H+ + N-carbamoyl-L-aspartate + phosphate (EC 2.1.3.2; ASPCARBTRANS-RXN)
   enzyme: aspartate carbamoyltransferase, encoded by CSS0048828, CSS0017930
3. H+ + N-carbamoyl-L-aspartate => (S)-dihydroorotate + H2O (EC 3.5.2.3; DIHYDROOROT-RXN)
   enzyme: dihydroorotase, encoded by CSS0022573, CSS0011944, CSS0013056, CSS0048709
4. an electron-transfer quinone + (S)-dihydroorotate [in] => an electron-transfer quinol + orotate [in] (EC 1.3.5.2; DIHYDROOROTATE-DEHYDROGENASE-RXN; location: inner membrane (sensu Gram-negative Bacteria))
   enzyme: dihydroorotate dehydrogenase, encoded by CSS0023232
5. 5-phospho-α-D-ribose 1-diphosphate + orotate => orotidine 5'-phosphate + diphosphate (EC 2.4.2.10; OROPRIBTRANS-RXN)
   enzyme: orotate phosphoribosyltransferase, encoded by CSS0010475, CSS0011806
6. orotidine 5'-phosphate + H+ => UMP + CO2 (EC 4.1.1.23; OROTPDECARB-RXN)
   enzyme: orotidine-5'-phosphate decarboxylase, encoded by CSS0010475, CSS0011806

Genes (15): CSS0000103, CSS0002392, CSS0003432, CSS0004755, CSS0031195, CSS0048503, CSS0048828, CSS0017930, CSS0022573, CSS0011944, CSS0013056, CSS0048709, CSS0023232, CSS0010475, CSS0011806
